One subsystem of AGORA2 Helicobacter bilis WiWa, a genome-scale metabolic model of Helicobacter bilis WiWa, version 2.01: 10 reactions and 13 genes.
Reactions are grouped by the subsystem they have in other AGORA2 strains.

- Acetyl-CoA + L-glutamate → N-acetyl-L-glutamate(2-) + CoA + H+ in the cytoplasm. N-acetylglutamate synthase (EC 2.3.1.1), encoded by 1235804.3.1409_19_1.peg or 1235804.3.1409_19_1.peg or 1235804.3.2295_2.peg.
- N(2)-acetyl-L-ornithine + H2O ⇌ Acetate + Ornithine in the cytoplasm. Acetylornithine deacetylase, reversible (EC 3.5.1.14, 3.5.1.16), encoded by 1235804.3.724_14.peg.
- L-arginine + Glycine ⇌ guanidinoacetic acid + Ornithine in the cytoplasm. Glycine Amidinotransferase, Cytosolic (EC 2.1.4.1), encoded by M1L96_RS09420 or C826_RS03735.
- Carbamoyl phosphate + Ornithine ⇌ L-citrulline + H+ + phosphate in the cytoplasm. ornithine carbamoyltransferase (EC 2.1.3.3), encoded by 1235804.3.136_21.peg.
- H+ + Ornithine → CO2 + Putrescine in the cytoplasm. Ornithine Decarboxylase (EC 4.1.1.17), encoded by lysA or C826_RS03870.
- S-Adenosylmethioninamine + Putrescine → 5-Methylthioadenosine + H+ + Spermidine in the cytoplasm. Spermidine Synthase (EC 2.5.1.16), encoded by C826_RS06735.
- 2-acetamido-5-oxopentanoate + NADP+ + phosphate ⇌ N-acetyl-L-gamma-glutamyl phosphate(3-) + H+ + NADPH in the cytoplasm. N-acetyl-g-glutamyl-phosphate reductase (EC 1.2.1.38), encoded by 1235804.3.1241_5.peg.
- L-arginine + H2O → Ornithine + Urea in the cytoplasm. Arginase (EC 3.5.3.1), encoded by C826_RS00495 or M1L96_RS01385.
- L-Glutamate 5-semialdehyde → 1-Pyrroline-5-carboxylate + H2O + H+ in the cytoplasm. L-Glutamate 5-Semialdehyde Dehydratase (Spontaneous), no gene assigned.
- L-glutamine + Pyruvate → 2-oxoglutaramate + L-alanine in the cytoplasm. L-Glutamine:Pyruvate Aminotransferase (EC 2.6.1.15), encoded by gabT.

Genes: 1235804.3.1409_19_1.peg, 1235804.3.2295_2.peg, 1235804.3.724_14.peg, 1235804.3.1241_5.peg, C826_RS00495, M1L96_RS01385, M1L96_RS09420, C826_RS03735, 1235804.3.136_21.peg, lysA, C826_RS03870, C826_RS06735, gabT

Subsystem: Urea cycle